Arid1b
Organism: Rattus norvegicus (translated from human by orthology)
Evidence: text mining, prediction, high-throughput screens or automatic expansion of pathway diagrams; not curated as such by hand
Identifier: A0A0G2JVD3

Text-mined or predicted regulation:
1. Bcl6 induces transcription of Arid1b [ExTRI, ReMap, DoRothEA confidence D; PMID 12414651]
2. Transcription factors without a cited paper, each regulates transcription of Arid1b: A0A0G2JXN7, A0A0G2K7Q3, A0A8I5ZW83, A0A8I5ZY95, A0A8I6AKC1, A0A8I6AMA1, A6HID6, A6HIJ2, A6HJ62, A6HTZ6, A6I0N3, A6IHA5, A6IHU9, A6ILF7, A6IQQ6, A6IUK8, A6IXY6, A6JIQ4, A6JL60, A6JMJ5, A6K0R2, A6K4S7, A6K7B1, A6KC47, A6KCI3, Arid3a, Ascl1, Atf2, Atf3, B0BMU5, Bach2, Batf, Bcl11a, Bhlhe40, Cebpb, Cebpd, Clock, Creb1, Crem, E2f6, Ebf1, Eomes, Erg, Esr2, Esrra, Etv1, Fli1, Fosl1, Fosl2, Foxk2, Foxm1, Foxo1, Foxp1, Foxp2, Gata1, Gata4, Gata6, Grhl2, Gtf2b, Hmbox1, Hnf4g, Hoxb7, Hsf1, Ikzf1, Jun, Jund, Kdm5b, Klf1, Maf, Mafb, Maff, Mafg, Max, Maz, Mbd1, Mef2a, Mef2c, Meis1, Meis2, Mnt, Myc, Myod1, Nfatc1, Nfe2, Nfic, Nfya, Nfyb, Nme2, Nr1h2, Nr2f1, Nr2f2, Nr3c1, Nrf1, Pax5, Pdx1, Pgr, Pknox1, Pou4f2, Q6MG87, Rara, Rbpj, Rela, Runx1, Runx2, Runx3, Rxra, Setdb1, Smad1, Smad3, Snai2, Snapc4, Sox11, Sox13, Sox6, Sp1, Spi1, Stat5b, Tbp, Tcf3, Tcf7, Tcf7l2, Tead4, Terf1, Terf2, Tfap2a, Tp63, Twist1, Yy1, Zbtb7a, Zeb2, Zfp644, Zkscan1, Znf143, Znf24, Znf750 [ReMap, DoRothEA confidence D]; A0A8I5ZMQ8 [ARACNe-GTEx, PAZAR, ReMap, DoRothEA confidence B]; Arnt, Atf7, Hbp1, Irf2, Kmt2a, Mxi1, Smad4, Smad5, Tcf12, Zhx2 [ARACNe-GTEx, ReMap, DoRothEA confidence C]; E2f4, Hnf4a [PAZAR, DoRothEA confidence D]; Egr1, Esr1, Ets1, Fos, Foxa1, Gata2, Gata3, Mitf, Prdm14, Tal1, Tfap2c, Tp53 [PAZAR, ReMap, DoRothEA confidence B]; Zfp263 [ENCODE-proximal, JASPAR, PAZAR, ReMap, DoRothEA confidence B]; Zfx [JASPAR, ReMap, DoRothEA confidence C]